L-lysine biosynthesis via AAA pathway in Haloplanus salinarum

Class: Amino-acid biosynthesis. Proteins placed by automatic annotation (unreviewed entries).

Sub-pathway: L-lysine from L-alpha-aminoadipate (Thermus route)
Step 2 of 5: [amino-group carrier protein]-L-2-aminoadipate 6-kinase (EC 2.7.2.17); [amino-group carrier protein]-L-glutamate 6-kinase (EC 2.7.2.19). Genes: lysZ (EI982_12715, A0A6B9FGU5)
  [amino-group carrier protein]-C-terminal-N-(1,4-dicarboxybutan-1-yl)-L-glutamine + ATP = [amino-group carrier protein]-C-terminal-N-(1-carboxy-5-phosphooxy-5-oxopentan-1-yl)-L-glutamine + ADP [RHEA:41944]
  [amino-group carrier protein]-C-terminal-gamma-(L-glutamyl)-L-glutamate + ATP = [amino-group carrier protein]-C-terminal-gamma-(5-phospho-L-glutamyl)-L-glutamate + ADP [RHEA:52632]
Step 3 of 5: [amino-group carrier protein]-6-phospho-L-2-aminoadipate reductase (EC 1.2.1.103); [amino-group carrier protein]-5-phospho-L-glutamate reductase (EC 1.2.1.106). Genes: lysY (EI982_12720, A0A6B9FAJ3)
  [amino-group carrier protein]-C-terminal-N-(1-carboxy-5-oxopentan-1-yl)-L-glutamine + phosphate + NADP(+) = [amino-group carrier protein]-C-terminal-N-(1-carboxy-5-phosphooxy-5-oxopentan-1-yl)-L-glutamine + NADPH + H(+) [RHEA:41948]
  [amino-group carrier protein]-C-terminal-gamma-(L-glutamyl-5-semialdehyde)-L-glutamate + phosphate + NADP(+) = [amino-group carrier protein]-C-terminal-gamma-(5-phospho-L-glutamyl)-L-glutamate + NADPH + H(+) [RHEA:52668]
Step 4 of 5: [amino group carrier protein]-gamma-(L-lysyl)-L-glutamate aminotransferase (EC 2.6.1.118); [amino-group carrier protein]-gamma-(L-ornithyl)-L-glutamate aminotransferase (EC 2.6.1.124). Genes: lysJ (EI982_12710, A0A6B9F7Z4)
  [amino-group carrier protein]-C-terminal-gamma-(L-lysyl)-L-glutamate + 2-oxoglutarate = [amino-group carrier protein]-C-terminal-N-(1-carboxy-5-oxopentan-1-yl)-L-glutamine + L-glutamate [RHEA:41952]
  [amino-group carrier protein]-C-terminal-gamma-(L-ornithyl)-L-glutamate + 2-oxoglutarate = [amino-group carrier protein]-C-terminal-gamma-(L-glutamyl-5-semialdehyde)-L-glutamate + L-glutamate [RHEA:52672]
Step 5 of 5: [amino group carrier protein]-lysine hydrolase (EC 3.5.1.130); [amino group carrier protein]-ornithine hydrolase (EC 3.5.1.132). Genes: lysK (EI982_12705, A0A6B9FB38)
  [amino-group carrier protein]-C-terminal-gamma-(L-lysyl)-L-glutamate + H2O = [amino-group carrier protein]-C-terminal-L-glutamate + L-lysine [RHEA:48684]
  [amino-group carrier protein]-C-terminal-gamma-(L-ornithyl)-L-glutamate + H2O = [amino-group carrier protein]-C-terminal-L-glutamate + L-ornithine [RHEA:52676]
